Glycerolipid metabolism - Alistipes finegoldii
KEGG pathway afd00561
Organism: Alistipes finegoldii (Prokaryotes > Bacteria > Bacteroidota > Alistipes)
The steps and any description are KEGG's general ones. This genome's genes are matched to them by orthology.
Class: Metabolism > Lipid metabolism

## Reactions
* 1-Acyl-sn-glycerol 3-phosphate => Phosphatidate. Phosphatidate + CoA <=> 1-Acyl-sn-glycerol 3-phosphate + Acyl-CoA (R02241, EC 2.3.1.51). Catalysed by 1-acyl-sn-glycerol-3-phosphate acyltransferase: Alfi_2876.
* Acyl phosphate + sn-Glycerol 3-phosphate => 1-Acyl-sn-glycerol 3-phosphate. Acyl phosphate + sn-Glycerol 3-phosphate <=> 1-Acyl-sn-glycerol 3-phosphate + Orthophosphate (R12241, EC 2.3.1.275). Catalysed by acyl phosphate:glycerol-3-phosphate acyltransferase: Alfi_2636.
* Digalactosyl-diacylglycerol => 1,2-Diacyl-3-beta-D-galactosyl-sn-glycerol. Digalactosyl-diacylglycerol + H2O <=> 1,2-Diacyl-3-beta-D-galactosyl-sn-glycerol + D-Galactose (R04470, EC 3.2.1.22). Catalysed by alpha-galactosidase: Alfi_1529.
* 1,2-Diacyl-sn-glycerol => 1,2-Diacyl-3-alpha-D-glucosyl-sn-glycerol. UDP-glucose + 1,2-Diacyl-sn-glycerol <=> UDP + 1,2-Diacyl-3-alpha-D-glucosyl-sn-glycerol (R10850, EC 2.4.1.337). Catalysed by 1,2-diacylglycerol 3-alpha-glucosyltransferase: Alfi_2999.
* Acyl-[acyl-carrier protein] => Acyl phosphate. Acyl-[acyl-carrier protein] + Orthophosphate <=> Acyl phosphate + Acyl-carrier protein (R12240, EC 2.3.1.274). Catalysed by phosphate acyltransferase: Alfi_0604.
